coniferin metabolism

Organism: Elaeis guineensis
Source: OilpalmCyc enzyme list, placed on PMN pathways by enzyme name (computationally predicted pathway/genome database)

Reactions in order:
1. UDP-α-D-glucose + coniferyl alcohol => H+ + coniferin + UDP (EC 2.4.1.111; 2.4.1.111-RXN)
   enzyme: coniferyl alcohol glucosyltransferase, encoded by p5.00_sc00123_p0062, p5.00_sc21418_p0001, p5.00_sc00008_p0039, p5.00_sc00008_p0253, p5.00_sc00008_p0255, p5.00_sc00008_p0256, p5.00_sc00063_p0025, p5.00_sc00167_p0015, p5.00_sc00011_p0001, p5.00_sc00240_p0001, p5.00_sc00020_p0013
   follows step 2
2. H2O + coniferin => coniferyl alcohol + D-glucopyranose (EC 3.2.1.126; CONIFERIN-BETA-GLUCOSIDASE-RXN)
   enzyme: coniferin beta-glucosidase, encoded by p5.00_sc07794_p0001

Genes (12): p5.00_sc00123_p0062, p5.00_sc21418_p0001, p5.00_sc00008_p0039, p5.00_sc00008_p0253, p5.00_sc00008_p0255, p5.00_sc00008_p0256, p5.00_sc00063_p0025, p5.00_sc00167_p0015, p5.00_sc00011_p0001, p5.00_sc00240_p0001, p5.00_sc00020_p0013, p5.00_sc07794_p0001

Identifier: PWY-116
Pathway class: Lignin Biosynthesis; Phenylpropanoid Derivative Degradation
Evidence in the reference record: experimental
References: PMID 11042211, 10973093, 5593877, 4731963, 11430981, 15907484, 11960740, 14503002, 10430877, 14709025, 15986215, 7765617, 7724669, 10412914, 27355, 10853, 6210530, 15144378

Summary (from the reference record of this pathway):
General background: Glucosyltransferases as one subclass of glycosyltransferases are involved in the glucosylation of a broad variety of secondary plant metabolites, amongst them monolignols involved in the metabolic sequence of lignin biosynthesis. Modifying enzymes such as the multigene family of glucosyltransferases contribute to the plasticity of metabolism where corresponding products are either involved in a particular biosynthetic route or may act as gateways into different metabolic pathways [PMID 11042211] [PMID 10973093]. The presence and significance to lignification of glucosylated cinnamyl alcohols in the cambium of woody plants were emphasized several decades ago by Freudenberg [PMID 5593877]. Although glucosyltransferases in general may cover a broad substrate spectrum it has been demonstrated that certain glucosyltransferases exhibit a rather strict specificity towards their substrates [PMID 4731963] [PMID 11430981] [PMID 15907484]. Extensive research has revised the view about how the metabolic sequence for lignin formation proceeds in plants. It appears that the interconversion of lignin precursors may occur at varied points along the lignification pathway, along a preferred metabolic route, but most probably not at the phenylpropanoid acid stage [PMID 11960740] [PMID 14503002]. Furthermore, the ratio of guaiacyl to syringyl units can be modified at the level of CoA esters, cinnamyl aldehydes [PMID 10430877], cinnamyl alcohols [PMID 14709025] and monolignol glucosides. However, it is still a matter of debate whether and to what extent monomeric alcohol and aldehyde glucosides are involved in the in vivo lignin biosynthesis [PMID 11430981] [PMID 15986215] and more research is needed to address this issue. The CAGT activity obtained from seasonal harvests of cambium and developing xylem appeared synchronously with resumption of cambial cell-division activity and is, as its product coniferin, completely undetectable in dormant tissues. This link between cambial and enzymatic activity still remains to be demonstrated for the enzymatic counterpart of this pathway, the coniferin specific β-glucosidase [PMID 7765617] [PMID 7724669] [PMID 10412914] which liberates the aglycones and makes them available for the final assembly of lignin. The turnover of coniferin in pine seedlings has been measured with a half life in the order of 60 to 120 hr, but a quantitative correlation between coniferin turnover and lignification could not be established [PMID 27355]. Coniferin accumulation appears to be under hormonal control. The metabolization of exogenous coniferin in dependence on hormone supplements has been demonstrated in cell cultures of Pinus strobus cambium. A combination of auxin-cytokinin in the media quickly abolished exogenous applied coniferin whereas the control experiment (auxin and cytokinin alone) had no such effect. It was discussed that a defined ratio of auxin to cytokinin promotes coniferin hydrolysis as demonstrated in various plant tissues and that the varying ratio of this plant hormones throughout the cambial region may be the regulative principle for the observed spatial and temporal phenomenon of accumulation or disappearance of coniferin. Proof for the significance of exogenous and endogenous signals on the biosynthesis of phenylpropanoids and their derivatives is also the recently published accumulation of coniferin and syringin upon light induction in roots of Arabidopsis thaliana [PMID 15144378]. The reported coniferin accumulation is the result of a high-irradiance response (HIR) demonstrating the involvement of primary photoreceptors such as phytochrome and cryptochrome. About the pathway: The most prominent monolignol glucoside accumulating in a variety of plants is the 4-O-β-D-glucopyranoside of trans-coniferyl alcohol, i.e. coniferin. The enzyme catalyzing the formation of coniferin has been purified from different plant sources [PMID 10853] and appears to be most active in developing xylem of gymnosperms [PMID 6210530] [PMID 11430981]. The UDPG:coniferyl alcohol glucosyltransferase (CAGT) also glucosylates sinapyl alcohol with high efficiency in pine cambium and cell cultures of Forsythia and Rosa spec. [PMID 10853]. In addition, coniferyl and sinapyl aldehydes have been converted with comparable catalytic efficiency [PMID 6210530] [PMID 11430981] [PMID 10853] (monolignol glucosides biosynthesis). The coniferin specific β-glucosidase (and isomers thereof) was isolated from the differentiating xylem of pines and characterized with regard to biochemical and molecular features [PMID 7765617] [PMID 7724669] [PMID 10412914]. The β-glucosidase specifically acts on coniferin and syringin and has been shown to be exclusively localized to the differentiating xylem [PMID 7724669] supporting a potential role of the enzyme in the lignification process. The in vitro finding that coniferylaldehyde glucoside can be enzymatically derive from coniferin and that the aldehyde glucoside can be deglucosylated to yield coniferylaldehyde suggest an alternative pathway for coniferin to enter the monolignol biosynthetic route [PMID 15986215].
